Organism: Secale cereale
Source: MapMan bin assignment (PLAZA 5.0)

Genes assigned to this bin (28):
GWHGASIY000631, GWHGASIY000856, GWHGASIY003235, GWHGASIY004540, GWHGASIY004566, GWHGASIY005750, GWHGASIY008342, GWHGASIY009475, GWHGASIY010880, GWHGASIY011228, GWHGASIY011489, GWHGASIY011896, GWHGASIY016958, GWHGASIY019484, GWHGASIY025432, GWHGASIY026292, GWHGASIY028479, GWHGASIY029646, GWHGASIY031152, GWHGASIY032703, GWHGASIY032714, GWHGASIY033134, GWHGASIY035612, GWHGASIY036583, GWHGASIY037681,
GWHGASIY038258, GWHGASIY038905, GWHGASIY039207

MapMan bin: RNA biosynthesis > transcriptional regulation > AP2/ERF  transcription factor superfamily > transcription factor (AP2)
Identifier: 15.5.7.3
Parent bin: RNA biosynthesis > transcriptional regulation > AP2/ERF  transcription factor superfamily
